Organism: Thermosporothrix hazakensis. Proteins placed by automatic annotation (unreviewed entries).

Sub-pathway: L-leucine from 3-methyl-2-oxobutanoate
Step 1 of 4: 2-isopropylmalate synthase (EC 2.3.3.13). Genes: leuA (EI42_01356, A0A326UD09)
  3-methyl-2-oxobutanoate + acetyl-CoA + H2O = (2S)-2-isopropylmalate + CoA + H(+) [RHEA:21524]
Step 2 of 4: 3-isopropylmalate dehydratase (EC 4.2.1.33). Genes: leuC (EI42_04223, A0A326U277), leuD (EI42_04224, A0A326U2W8), leuD (EI42_03980, A0A326U398), leuC (EI42_02660, A0A326U5W8), leuC (EI42_03981, A0A326UGB7), leuD (EI42_02661, A0A326UK19)
  (2R,3S)-3-isopropylmalate = (2S)-2-isopropylmalate [RHEA:32287]
Step 3 of 4: 3-isopropylmalate dehydrogenase (EC 1.1.1.85). Genes: leuB (EI42_02431, A0A326U6N1)
  (2R,3S)-3-isopropylmalate + NAD(+) = 4-methyl-2-oxopentanoate + CO2 + NADH [RHEA:32271]
Step 4 of 4: branched-chain-amino-acid transaminase (EC 2.6.1.42). Genes: ilvE (EI42_05102, A0A326TZW5)
  L-leucine + 2-oxoglutarate = 4-methyl-2-oxopentanoate + L-glutamate [RHEA:18321]
  L-valine + 2-oxoglutarate = 3-methyl-2-oxobutanoate + L-glutamate [RHEA:24813]
  L-isoleucine + 2-oxoglutarate = (S)-3-methyl-2-oxopentanoate + L-glutamate [RHEA:24801]
Step 4 of 4: branched-chain-amino-acid transaminase (EC 2.6.1.42). Genes: ilvE (EI42_00384, A0A326UC62)
  L-isoleucine + 2-oxoglutarate = (S)-3-methyl-2-oxopentanoate + L-glutamate [RHEA:24801]
  L-leucine + 2-oxoglutarate = 4-methyl-2-oxopentanoate + L-glutamate [RHEA:18321]
  L-valine + 2-oxoglutarate = 3-methyl-2-oxobutanoate + L-glutamate [RHEA:24813]

Pathway: L-leucine biosynthesis (amino-acid biosynthesis) in Thermosporothrix hazakensis.
